Aminoacyl-tRNA biosynthesis in Aedes aegypti
Subsystem of Path2Models BMID000000141967, a genome-scale metabolic model of Aedes aegypti. It holds 24 reactions and 42 genes.
The model assigns no subsystems; reactions are grouped by the KEGG pathway of their KEGG reaction, so a group may be only a fragment of its pathway. Arrows are two-way because the pipeline did not curate directions.

reaction | equation | compartment | EC | gene rule | PMID
10-Formyltetrahydrofolate:L-methionyl-tRNA N-formyltransferase | (6S)-5,6,7,8-tetrahydrofolate + N-formylmethionyl-tRNA(fMet) ⇌ 10-formyltetrahydrofolate(2-) + Met-tRNA(Met) | intracellular | 2.1.2.9 | AaeL_AAEL005279 | -
L-Methionine:tRNAMet ligase (AMP-forming) | H(+) + diphosphate(3-) + AMP + Met-tRNA(Met) ⇌ ATP + L-methionine zwitterion + tRNA(Met) | intracellular | 6.1.1.10 | AaeL_AAEL003913 or AaeL_AAEL014494 or AaeL_AAEL014709 | -
L-glutamate:tRNA(Glu) ligase (AMP-forming) | ATP + L-glutamate + tRNA(Glu) ⇌ diphosphate(3-) + AMP + L-glutamyl-tRNA(Glu) | intracellular | 6.1.1.17, 6.1.1.24 | AaeL_AAEL005688 or AaeL_AAEL005801 | -
L-Isoleucine:tRNA(Ile) ligase (AMP-forming) | H(+) + diphosphate(3-) + AMP + L-isoleucyl-tRNA(Ile) ⇌ L-isoleucine zwitterion + ATP + tRNA(Ile) | intracellular | 6.1.1.5 | AaeL_AAEL000388 or AaeL_AAEL009917 | -
L-Asparagine:tRNA(Asn) ligase (AMP-forming) | H(+) + diphosphate(3-) + AMP + Asn-tRNA(Asn) ⇌ L-asparagine zwitterion + ATP + tRNA(Asn) | intracellular | 6.1.1.22 | AaeL_AAEL006577 or AaeL_AAEL011655 | -
L-Histidine:tRNA(His) ligase (AMP-forming) | H(+) + diphosphate(3-) + AMP + L-histidyl-tRNA(His) ⇌ L-histidine zwitterion + ATP + tRNA(His) | intracellular | 6.1.1.21 | AaeL_AAEL002048 | -
L-Phenylalanine:tRNA(Ala) ligase (AMP-forming) | H(+) + diphosphate(3-) + AMP + L-phenylalanyl-tRNA(Phe) ⇌ ATP + tRNA(Phe) + L-phenylalanine | intracellular | 6.1.1.20 | AaeL_AAEL002867 or AaeL_AAEL003994 or AaeL_AAEL004613 | -
L-Arginine:tRNA(Arg) ligase (AMP-forming) | 2 H(+) + diphosphate(3-) + AMP + Arg-tRNA(Arg) ⇌ ATP + L-argininium(1+) + tRNA(Arg) | intracellular | 6.1.1.19 | AaeL_AAEL000199 or AaeL_AAEL013862 | -
L-Glutamine:tRNA(Gln) ligase (AMP-forming) | H(+) + diphosphate(3-) + AMP + Gln-tRNA(Gln) ⇌ ATP + L-glutamine zwitterion + tRNA(Gln) | intracellular | 6.1.1.18 | AaeL_AAEL011395 | -
L-Cysteine:tRNA(Cys) ligase (AMP-forming) | H(+) + ATP + L-cysteine zwitterion + tRNA(Cys) ⇌ diphosphate(3-) + AMP + L-cysteinyl-tRNA(Cys) | intracellular | 6.1.1.16 | AaeL_AAEL004345 or AaeL_AAEL012329 | -
glycine:tRNA(Gly) ligase (AMP-forming) | H(+) + diphosphate(3-) + AMP + glycyl-tRNA(Gly) ⇌ glycine + ATP + tRNA(Gly) | intracellular | 6.1.1.14 | AaeL_AAEL005728 | -
L-Aspartate:tRNA(Asp) ligase (AMP-forming) | ATP + L-aspartate(1-) + tRNA(Asp) ⇌ diphosphate(3-) + AMP + L-aspartyl-tRNA(Asn) | intracellular | 6.1.1.12, 6.1.1.23 | AaeL_AAEL001200 or AaeL_AAEL002748 or AaeL_AAEL011518 | -
L-Serine:tRNA(Ser) ligase (AMP-forming) | H(+) + diphosphate(3-) + AMP + L-seryl-tRNA(Ser) ⇌ ATP + L-serine + tRNA(Ser) | intracellular | 6.1.1.11 | AaeL_AAEL005037 or AaeL_AAEL005050 or AaeL_AAEL006938 | -
L-serine:tRNASec ligase (AMP-forming) | H(+) + ATP + L-serine + tRNA(Sec) ⇌ diphosphate(3-) + AMP + L-seryl-tRNA(Sec) | intracellular | 6.1.1.11 | AaeL_AAEL005037 or AaeL_AAEL005050 or AaeL_AAEL006938 | -
L-Valine:tRNAVal ligase (AMP-forming) | H(+) + diphosphate(3-) + AMP + L-valyl-tRNA(Val) ⇌ L-valine zwitterion + ATP + tRNA(Val) | intracellular | 6.1.1.9 | AaeL_AAEL004327 or AaeL_AAEL013469 or AaeL_AAEL014099 | -
L-Alanine:tRNA(Ala) ligase (AMP-forming) | H(+) + diphosphate(3-) + AMP + Ala-tRNA(Ala) ⇌ ATP + L-alanine zwitterion + tRNA(Ala) | intracellular | 6.1.1.7 | AaeL_AAEL001218 or AaeL_AAEL008509 | -
L-Lysine:tRNALys ligase (AMP-forming) | H(+) + ATP + L-lysinium(1+) + MNXM95609 ⇌ diphosphate(3-) + AMP + L-lysyl-tRNA(Lys) | intracellular | 6.1.1.6 | AaeL_AAEL014702 | -
L-Leucine:tRNA(Leu) ligase (AMP-forming) | H(+) + diphosphate(3-) + AMP + Leu-tRNA(Leu) ⇌ L-leucine zwitterion + ATP + tRNA(Leu) | intracellular | 6.1.1.4 | AaeL_AAEL006415 or AaeL_AAEL007130 | -
L-Threonine:tRNA(Thr) ligase (AMP-forming) | H(+) + diphosphate(3-) + AMP + L-threonyl-tRNA(Thr) ⇌ L-threonine zwitterion + ATP + tRNA(Thr) | intracellular | 6.1.1.3 | AaeL_AAEL001206 | -
L-Tryptophan -tRNA(Trp) ligase (AMP-forming) | H(+) + diphosphate(3-) + AMP + L-tryptophyl-tRNA(Trp) ⇌ ATP + tRNA(Trp) + L-tryptophan zwitterion | intracellular | 6.1.1.2 | AaeL_AAEL006769 or AaeL_AAEL013521 | -
L-Tyrosine:tRNA(Tyr) ligase (AMP-forming) | H(+) + diphosphate(3-) + AMP + L-tyrosyl-tRNA(Tyr) ⇌ ATP + L-tyrosine zwitterion + tRNA(Tyr) | intracellular | 6.1.1.1 | AaeL_AAEL001044 or AaeL_AAEL010563 | -
L-proline:tRNA(Pro) ligase (AMP-forming) | H(+) + diphosphate(3-) + AMP + L-prolyl-tRNA(Pro) ⇌ L-proline + ATP + tRNA(Pro) | intracellular | 6.1.1.15 | AaeL_AAEL005801 or AaeL_AAEL010816 | -
L-seryl-tRNA(Sec) kinase | ATP + L-seryl-tRNA(Sec) ⇌ O-Phosphoseryl-tRNA(Sec) + ADP | intracellular | 2.7.1.164 | AaeL_AAEL002489 | -
selenophosphate:O-phospho-L-seryl-tRNA(Sec) selenium transferase | selenophosphate + H2O + O-Phosphoseryl-tRNA(Sec) ⇌ 2 phosphate + L-selenocysteinyl-tRNA(Sec) | intracellular | 2.9.1.2 | AaeL_AAEL004385 | -

Genes: AaeL_AAEL002489, AaeL_AAEL004385, AaeL_AAEL005279, AaeL_AAEL005688, AaeL_AAEL005801, AaeL_AAEL000388, AaeL_AAEL009917, AaeL_AAEL006577, AaeL_AAEL011655, AaeL_AAEL002048, AaeL_AAEL002867, AaeL_AAEL003994, AaeL_AAEL004613, AaeL_AAEL000199, AaeL_AAEL013862, AaeL_AAEL011395, AaeL_AAEL004345, AaeL_AAEL012329, AaeL_AAEL005728, AaeL_AAEL001200, AaeL_AAEL002748, AaeL_AAEL011518, AaeL_AAEL005037, AaeL_AAEL005050, AaeL_AAEL006938, AaeL_AAEL003913, AaeL_AAEL014494, AaeL_AAEL014709, AaeL_AAEL004327, AaeL_AAEL013469, AaeL_AAEL014099, AaeL_AAEL001218, AaeL_AAEL008509, AaeL_AAEL014702, AaeL_AAEL006415, AaeL_AAEL007130, AaeL_AAEL001206, AaeL_AAEL006769, AaeL_AAEL013521, AaeL_AAEL001044, AaeL_AAEL010563, AaeL_AAEL010816